Organism: Drosophila melanogaster

Inferred computationally, by protein orthology, from the curated human pathway; names of forms and residue numbers follow that pathway's proteins.

Steps:

Reaction 1: GABAB heterodimeric receptor binds GABA
Equation: GABA [extracellular region] + GABBR1:GABBR2 [plasma membrane] -> GABBR1:GABBR2:GABA [plasma membrane]
Where:
  GABA = gamma-aminobutyric acid zwitterion
  GABBR1:GABBR2 = complex of GABA-B-R2, GABA-B-R1
  GABBR1:GABBR2:GABA = complex of GABA, GABBR1:GABBR2
Evidence (PubMed): 9844003, 9872316, 11121889
Leads on, in another pathway, to: Binding of Gbeta/gamma to GIRK/Kir3 channels

Members (sub-pathways included) (24): ACXA, ACXB, ACXC, ACXD, ACXE, Ac13E, Ac3, Ac76E, Ac78C, CG32301, CG32305, CG43373, GABA-B-R1, GABA-B-R2, Galphai, Galphas, Gbeta13F, Gbeta5, Gbeta76C, Ggamma30A, Irk1, Irk2, Irk3, rut

These steps make up the pathway: GABA B receptor activation
Reactome R-DME-977444; GO: chemical synaptic transmission (GO:0007268)

Part of: GABA receptor activation
Contains the pathways:
- Activation of GABAB receptors

Evidence (PubMed): 20655485